Adenosylcobalamin biosynthesis in Pimelobacter simplex

Class: Cofactor biosynthesis. Proteins placed by automatic annotation (unreviewed entries).

Sub-pathway: cob(II)yrinate a,c-diamide from precorrin-2 (aerobic route)
Step 9 of 10: hydrogenobyrinic acid a,c-diamide synthase (glutamine-hydrolyzing) (EC 6.3.5.9). Genes: cobB (KR76_17080, A0A0A1DNF7)
  hydrogenobyrinate + 2 L-glutamine + 2 ATP + 2 H2O = hydrogenobyrinate a,c-diamide + 2 L-glutamate + 2 ADP + 2 phosphate + 2 H(+) [RHEA:12544]

Sub-pathway: adenosylcobalamin from cob(II)yrinate a,c-diamide
Step 2 of 7: corrinoid adenosyltransferase (EC 2.5.1.17). Genes: KR76_10525 (A0A0A1DNW8)
  2 cob(II)alamin + reduced [electron-transfer flavoprotein] + 2 ATP = 2 adenosylcob(III)alamin + 2 triphosphate + oxidized [electron-transfer flavoprotein] + 3 H(+) [RHEA:28671]
  2 cob(II)yrinate a,c diamide + reduced [electron-transfer flavoprotein] + 2 ATP = 2 adenosylcob(III)yrinate a,c-diamide + 2 triphosphate + oxidized [electron-transfer flavoprotein] + 3 H(+) [RHEA:11528]
Step 5 of 7: adenosylcobinamide-phosphate guanylyltransferase (EC 2.7.7.62); adenosylcobinamide kinase (EC 2.7.1.156). Genes: KR76_17005 (A0A0A1DN72)
  adenosylcob(III)inamide phosphate + GTP + H(+) = adenosylcob(III)inamide-GDP + diphosphate [RHEA:22712]
  adenosylcob(III)inamide + ATP = adenosylcob(III)inamide phosphate + ADP + H(+) [RHEA:15769]
  adenosylcob(III)inamide + GTP = adenosylcob(III)inamide phosphate + GDP + H(+) [RHEA:15765]
Step 7 of 7: adenosylcobinamide-GDP ribazoletransferase (EC 2.7.8.26). Genes: cobS (KR76_17000, A0A0A1DRH8)
  alpha-ribazole + adenosylcob(III)inamide-GDP = adenosylcob(III)alamin + GMP + H(+) [RHEA:16049]
  alpha-ribazole 5'-phosphate + adenosylcob(III)inamide-GDP = adenosylcob(III)alamin 5'-phosphate + GMP + H(+) [RHEA:23560]

Not placed at a step:
Other members. Genes: KR76_17130 (A0A0A1DKZ1), KR76_17050 (A0A0A1DL56), KR76_17045 (A0A0A1DNF2), cobD (KR76_17110, A0A0A1DNF9), KR76_17060 (A0A0A1DRP7), KR76_17055 (A0A0A1DTZ9), cobQ (KR76_17135, A0A0C5WYY5)
